Carotenoid biosynthesis - Pontibacillus sp. HMF3514
KEGG pathway pof00906
Organism: Pontibacillus sp. HMF3514 (Prokaryotes > Bacteria > Bacilli > Pontibacillus)
The steps and any description are KEGG's general ones. This genome's genes are matched to them by orthology.
Class: Metabolism > Metabolism of terpenoids and polyketides

[Staphyloxanthin biosynthesis, bacteria, farnesyl-PP => staphyloxanthin (module M01038, partly present)]
1) trans,trans-Farnesyl diphosphate => Presqualene diphosphate. 2 trans,trans-Farnesyl diphosphate <=> Diphosphate + Presqualene diphosphate (R00702, EC 2.5.1.96). Catalysed by 4,4'-diapophytoene synthase: GS400_07990.
2) Presqualene diphosphate => 4,4'-Diapophytoene. Presqualene diphosphate <=> 4,4'-Diapophytoene + Diphosphate (R09793, EC 2.5.1.96). Catalysed by 4,4'-diapophytoene synthase: GS400_07990.
3) 4,4'-Diapophytoene => 4,4'-Diaponeurosporene. 4,4'-Diapophytoene + 3 FAD <=> 4,4'-Diaponeurosporene + 3 FADH2 (R07653, EC 1.3.8.2). Catalysed by 4,4'-diapophytoene desaturase: crtI (GS400_07980).
4) 4,4'-Diaponeurosporene => 4,4'-Diaponeurosporen-4-al. 4,4'-Diaponeurosporene + 2 Reduced acceptor + 2 Oxygen <=> 4,4'-Diaponeurosporen-4-al + 2 Acceptor + 3 H2O (R09727, EC 1.14.99.44). Catalysed by diapolycopene oxygenase: crtI (GS400_07995).
5) 4,4'-Diaponeurosporen-4-al => 4,4'-Diaponeurosporenic acid. 4,4'-Diaponeurosporen-4-al + Reduced acceptor + Oxygen <=> 4,4'-Diaponeurosporenic acid + Acceptor + H2O (R09728, EC 1.2.99.-). Catalysed by diapolycopene oxygenase: crtI.
6) 4,4'-Diaponeurosporenic acid => Glucosyl-4,4'-diaponeurosporenoate. Reaction R07655. No gene is listed for this step.
7) Glucosyl-4,4'-diaponeurosporenoate => Staphyloxanthin. Reaction R07656. No gene is listed for this step.

[Further reactions]
15-cis-Phytoene => all-trans-Phytofluene. 15-cis-Phytoene + Acceptor <=> all-trans-Phytofluene + Reduced acceptor (R09692, EC 1.3.99.28, 1.3.99.29, 1.3.99.31). Catalysed by phytoene desaturase: crtI (GS400_07985).
all-trans-Phytofluene => all-trans-zeta-Carotene. all-trans-Phytofluene + Acceptor <=> all-trans-zeta-Carotene + Reduced acceptor (R04787, EC 1.3.99.28, 1.3.99.29, 1.3.99.31). Catalysed by phytoene desaturase: crtI.
all-trans-zeta-Carotene => all-trans-Neurosporene. all-trans-zeta-Carotene + Reduced acceptor + Oxygen <=> all-trans-Neurosporene + 2 H2O + Acceptor (R04798, EC 1.3.99.26, 1.3.99.28, 1.3.99.31). Catalysed by phytoene desaturase: crtI.
all-trans-Neurosporene => Lycopene. all-trans-Neurosporene + Reduced acceptor + Oxygen <=> Lycopene + Acceptor + 2 H2O (R04800, EC 1.3.99.26, 1.3.99.31). Catalysed by phytoene desaturase: crtI.
4,4'-Diaponeurosporene => 4,4'-Diaponeurosporenic acid. 4,4'-Diaponeurosporene + 3 Reduced acceptor + 3 Oxygen <=> 4,4'-Diaponeurosporenic acid + 3 Acceptor + 4 H2O (R07654). Catalysed by diapolycopene oxygenase: crtI.
4,4'-Diaponeurosporene => 4,4'-Diapolycopene. 4,4'-Diaponeurosporene + FAD <=> 4,4'-Diapolycopene + FADH2 (R09746, EC 1.3.8.2). Catalysed by 4,4'-diapophytoene desaturase: crtI.
4,4'-Diapolycopene => 4,4'-Diapolycopenedial. 4,4'-Diapolycopene + 4 Reduced acceptor + 4 Oxygen <=> 4,4'-Diapolycopenedial + 4 Acceptor + 6 H2O (R09671, EC 1.14.99.44). Catalysed by diapolycopene oxygenase: crtI.
